L-leucine biosynthesis in Fonsecaea multimorphosa CBS 102226

Class: Amino-acid biosynthesis. Proteins placed by automatic annotation (unreviewed entries).

Sub-pathway: L-leucine from 3-methyl-2-oxobutanoate
Step 2 of 4: 3-isopropylmalate dehydratase (EC 4.2.1.33). Genes: Z520_04486 (A0A0D2HD89), Z520_11429 (A0A0D2I6A9), Z520_03359 (A0A0D2KVA9)
  (2R,3S)-3-isopropylmalate = (2S)-2-isopropylmalate [RHEA:32287]
Step 3 of 4: 3-isopropylmalate dehydrogenase (EC 1.1.1.85). Genes: Z520_07118 (A0A0D2K1X4), Z520_04485 (A0A0D2K9L1), Z520_01289 (A0A0D2L1A8)
  (2R,3S)-3-isopropylmalate + NAD(+) = 4-methyl-2-oxopentanoate + CO2 + NADH [RHEA:32271]
